AMP biosynthesis via de novo pathway in Jonquetella anthropi DSM 22815

Class: Purine metabolism. Proteins placed by automatic annotation (unreviewed entries).

Sub-pathway: AMP from IMP
Step 1 of 2: adenylosuccinate synthase (EC 6.3.4.4). Genes: purA (JonanDRAFT_1015, H0UL27)
  IMP + L-aspartate + GTP = N(6)-(1,2-dicarboxyethyl)-AMP + GDP + phosphate + 2 H(+) [RHEA:15753]
Step 2 of 2: adenylosuccinate lyase (EC 4.3.2.2). Genes: JonanDRAFT_1035 (H0UL47)
  N(6)-(1,2-dicarboxyethyl)-AMP = fumarate + AMP [RHEA:16853]
  (2S)-2-[5-amino-1-(5-phospho-beta-D-ribosyl)imidazole-4-carboxamido]succinate = 5-amino-1-(5-phospho-beta-D-ribosyl)imidazole-4-carboxamide + fumarate [RHEA:23920]
